DTTP biosynthesis in Alteribacillus bidgolensis

Class: Pyrimidine metabolism. Proteins placed by automatic annotation (unreviewed entries).

Member: thymidylate synthase (EC 2.1.1.45). Genes: thyA (SAMN05216352_102232, A0A1G8EHD4)
  dUMP + (6R)-5,10-methylene-5,6,7,8-tetrahydrofolate = 7,8-dihydrofolate + dTMP [RHEA:12104]
